Thiamine metabolism in Ellagibacter isourolithinifaciens
Subsystem of 2137581.3 (emmamglass/ProbioticsAndWomensHealth), a genome-scale metabolic model of Ellagibacter isourolithinifaciens. It holds 10 reactions and 13 genes.
The model file names no subsystems; reactions are grouped by the subsystem or pathway that their identifiers have in BiGG, VMH, KEGG or MetaCyc, so a group may be only a fragment of its pathway.
Identifiers like aeq:AEQU_0612 are KEGG genes, often of other species, which seem to stand in for this genome's matching genes.

- Pyruvate + H+ + Glyceraldehyde3-phosphate -> CO2 + 1-deoxy-D-xylulose5-phosphate in the cytosol. 1-Deoxy-D-Xylulose-5-Phosphate Synthase (EC 2.2.1.7), encoded by aeq:AEQU_0612 or eyy:EGYY_05920.
- 4-Methyl-5--2-hydroxyethyl-thiazole + ATP <-> 4-Methyl-5--2-phosphoethyl-thiazole + ADP + H+ in the cytosol. Hydroxyethylthiazole Kinase (EC 2.7.1.50), encoded by caer:CSV91_00385 or avt:NCTC3438_01692.
- 4-Amino-2-methyl-5-diphosphomethylpyrimidine + H+ + 4-Methyl-5--2-phosphoethyl-thiazole <-> PPi + Thiamine phosphate in the cytosol. Tmp-Ppase (EC 2.5.1.3), encoded by caer:CSV91_00375.
- Thiamine phosphate + H2O -> Thiamin + Phosphate + H+ in the cytosol. Rxnqt-4191.D (EC 3.1.3.-, 3.1.3.100, 3.1.3.2), encoded by stk:STP_1670 or ele:Elen_3056 or psuu:Psuf_007680.
- ATP + Thiamin <-> AMP + TPP + H+ in the cytosol. Thiamine Pyrophosphokinase (EC 2.7.6.2), encoded by ele:Elen_2073.
- TPP + H2O <-> Phosphate + H+ + Thiamine phosphate in the cytosol. Thiamin Diphosphate Phosphohydrolase (EC 3.6.1.15), encoded by stk:STP_1670 or psub:Pelsub_P1803 or ele:Elen_3056 or psuu:Psuf_007680.
- ADP + Thiamine phosphate -> ATP + Thiamin in the cytosol. ATP:thiamine phosphotransferase (EC 2.7.1.89), encoded by sdf:ACG33_02440.
- ATP + Thiamine phosphate -> ADP + TPP in the cytosol. ATP:thiamin-phosphate phosphotransferase (EC 2.7.4.16), encoded by pcar:PC2016_2535.
- Toxopyrimidine + ATP <-> ADP + H+ + 4-Amino-5-phosphomethyl-2-methylpyrimidine in the cytosol. Hydroxymethylpyrimidine Kinase (Phosphorylating) (EC 2.7.1.49), encoded by cbac:JI75_06225.
- 4-Amino-5-phosphomethyl-2-methylpyrimidine + ATP <-> ADP + 4-Amino-2-methyl-5-diphosphomethylpyrimidine in the cytosol. Hydroxymethylpyrimidine Phosphokinase (EC 2.7.4.7), encoded by cbac:JI75_06225.